Regulation of leaf development

Organism: Coffea canephora
Source: Plant Reactome R-CCN-9627657; GO: leaf development (GO:0048366)

Inferred computationally, by protein orthology, from the curated rice pathway; names of forms and residue numbers follow that pathway's proteins.

Part of: Vegetative structure development
Sub-pathways:
- Trans-zeatin biosynthesis

Participating genes (sub-pathways included) (1): GSCOC_T00013745001